AGORA2 Bacteroides uniformis ERR2230119: Purine synthesis
Organism: Bacteroides uniformis ERR2230119
12 reactions and 12 genes.

1. adenylsuccinate lyase, EC 4.3.2.2
   N6-(1,2-Dicarboxyethyl)-AMP <=> AMP + Fumarate  (cytosol)
   Genes: ERR2230119.contigs.RAST.CDS.2796

2. adenylosuccinate lyase, EC 4.3.2.2
   (S)-2-[5-Amino-1-(5-phospho-D-ribosyl)imidazole-4-carboxamido]succinate <=> 5-Amino-1-(5-Phospho-D-ribosyl)imidazole-4-carboxamide + Fumarate  (cytosol)
   Genes: ERR2230119.contigs.RAST.CDS.2796

3. Phosphoribosylaminoimidazolecarboxamide Formyltransferase, EC 2.1.2.3
   10-Formyltetrahydrofolate + 5-Amino-1-(5-Phospho-D-ribosyl)imidazole-4-carboxamide <=> 5-Formamido-1-(5-phospho-D-ribosyl)imidazole-4-carboxamide + 5,6,7,8-Tetrahydrofolate  (cytosol)
   Genes: (ERR2230119.contigs.RAST.CDS.2244 or ERR2230119.contigs.RAST.CDS.976) and (ERR2230119.contigs.RAST.CDS.2244 or ERR2230119.contigs.RAST.CDS.976)

4. IMP Cyclohydrolase, EC 2.1.2.3, 3.5.4.10
   H2O + IMP <=> 5-Formamido-1-(5-phospho-D-ribosyl)imidazole-4-carboxamide  (cytosol)
   Genes: (ERR2230119.contigs.RAST.CDS.2244 or ERR2230119.contigs.RAST.CDS.976) and (ERR2230119.contigs.RAST.CDS.976 or ERR2230119.contigs.RAST.CDS.2244)

5. Glutamine Phosphoribosyldiphosphate Amidotransferase, EC 2.4.2.14
   L-glutamine + H2O + 5-Phospho-alpha-D-ribose 1-diphosphate => L-glutamate + Diphosphate + 5-Phospho-beta-D-ribosylamine  (cytosol)
   Genes: ERR2230119.contigs.RAST.CDS.2181 or ERR2230119.contigs.RAST.CDS.1655

6. phosphoribosylglycinamide synthetase, EC 6.3.4.13
   ATP + Glycine + 5-Phospho-beta-D-ribosylamine => ADP + N1-(5-Phospho-D-ribosyl)glycinamide + H+ + phosphate  (cytosol)
   Genes: ERR2230119.contigs.RAST.CDS.3863

7. phosphoribosylglycinamide formyltransferase, irreversible, EC 2.1.2.2
   10-Formyltetrahydrofolate + N1-(5-Phospho-D-ribosyl)glycinamide => N2-Formyl-N1-(5-phospho-D-ribosyl)glycinamide + H+ + 5,6,7,8-Tetrahydrofolate  (cytosol)
   Genes: ERR2230119.contigs.RAST.CDS.1792

8. Phosphoribosylformylglycinamidine Synthase, EC 6.3.5.3
   ATP + N2-Formyl-N1-(5-phospho-D-ribosyl)glycinamide + L-glutamine + H2O => ADP + 2-(Formamido)-N1-(5-phospho-D-ribosyl)acetamidine + L-glutamate + H+ + phosphate  (cytosol)
   Genes: ERR2230119.contigs.RAST.CDS.1292 and unknown gene and ERR2230119.contigs.RAST.CDS.1292

9. phosphoribosylaminoimidazole synthase, EC 6.3.3.1
   ATP + 2-(Formamido)-N1-(5-phospho-D-ribosyl)acetamidine => ADP + 5-amino-1-(5-phospho-D-ribosyl)imidazole + 2 H+ + phosphate  (cytosol)
   Genes: ERR2230119.contigs.RAST.CDS.3666

10. Phosphoribosylaminoimidazole carboxylase, EC 4.1.1.21
   5-amino-1-(5-phospho-D-ribosyl)imidazole + ATP + Bicarbonate => 5-amino-1-(5-phospho-D-ribosyl)imidazole-4-carboxylate + ADP + H+ + phosphate  (cytosol)
   Genes: ERR2230119.contigs.RAST.CDS.4034 and unknown gene

11. phosphoribosylaminoimidazolesuccinocarboxamide synthase, EC 6.3.2.6
   5-amino-1-(5-phospho-D-ribosyl)imidazole-4-carboxylate + L-aspartate + ATP => (S)-2-[5-Amino-1-(5-phospho-D-ribosyl)imidazole-4-carboxamido]succinate + ADP + H+ + phosphate  (cytosol)
   Genes: ERR2230119.contigs.RAST.CDS.3673

12. GAR transformylase-T, EC 2.1.2.-
   ATP + Formate + N1-(5-Phospho-D-ribosyl)glycinamide => ADP + N2-Formyl-N1-(5-phospho-D-ribosyl)glycinamide + H+ + phosphate  (cytosol)
   Genes: ERR2230119.contigs.RAST.CDS.2130